# Terpenoid backbone biosynthesis - Argiope bruennichi (wasp spider)
KEGG pathway abru00900
Organism: Argiope bruennichi (wasp spider) (Eukaryotes > Animals > other Arthropods > Chelicerates)
Projected from a reference pathway through KEGG orthologs, so not all of it need apply to this organism.
Class: Metabolism > Metabolism of terpenoids and polyketides

C5 isoprenoid biosynthesis, mevalonate pathway (module M00095, complete in this genome):
1) Acetyl-CoA <=> Acetoacetyl-CoA. 2 Acetyl-CoA <=> CoA + Acetoacetyl-CoA (R00238, EC 2.3.1.9). Catalysed by acetyl-CoA C-acetyltransferase: Acat1 (129976257), 129981052.
2) Acetoacetyl-CoA + Acetyl-CoA => (S)-3-Hydroxy-3-methylglutaryl-CoA. (S)-3-Hydroxy-3-methylglutaryl-CoA + CoA <=> Acetyl-CoA + H2O + Acetoacetyl-CoA (R01978, EC 2.3.3.10). Catalysed by hydroxymethylglutaryl-CoA synthase: 129956880.
3) (S)-3-Hydroxy-3-methylglutaryl-CoA => (R)-Mevalonate. (R)-Mevalonate + CoA + 2 NADP+ <=> (S)-3-Hydroxy-3-methylglutaryl-CoA + 2 NADPH + 2 H+ (R02082, EC 1.1.1.34). Catalysed by hydroxymethylglutaryl-CoA reductase (NADPH): Hmgcr (129989549).
4) (R)-Mevalonate => (R)-5-Phosphomevalonate. ATP + (R)-Mevalonate <=> ADP + (R)-5-Phosphomevalonate (R02245, EC 2.7.1.36). Catalysed by mevalonate kinase: 129969108.
5) (R)-5-Phosphomevalonate => (R)-5-Diphosphomevalonate. ATP + (R)-5-Phosphomevalonate <=> ADP + (R)-5-Diphosphomevalonate (R03245, EC 2.7.4.2). Catalysed by phosphomevalonate kinase: 129975894.
6) (R)-5-Diphosphomevalonate => Isopentenyl diphosphate. ATP + (R)-5-Diphosphomevalonate <=> ADP + Orthophosphate + Isopentenyl diphosphate + CO2 (R01121, EC 4.1.1.33). Catalysed by diphosphomevalonate decarboxylase: Mvd (129961590).
7) Isopentenyl diphosphate <=> Dimethylallyl diphosphate (R01123, EC 5.3.3.2). Catalysed by isopentenyl-diphosphate Delta-isomerase: Idi (129968583).

C10-C20 isoprenoid biosynthesis, non-plant eukaryotes (module M00367, complete in this genome):
1) Dimethylallyl diphosphate + Isopentenyl diphosphate => Geranyl diphosphate. Dimethylallyl diphosphate + Isopentenyl diphosphate <=> Diphosphate + Geranyl diphosphate (R01658, EC 2.5.1.1). Catalysed by farnesyl diphosphate synthase: Fpps (129977493); geranylgeranyl diphosphate synthase, type III: qm (129965646).
2) Geranyl diphosphate + Isopentenyl diphosphate => trans,trans-Farnesyl diphosphate. Geranyl diphosphate + Isopentenyl diphosphate <=> Diphosphate + trans,trans-Farnesyl diphosphate (R02003, EC 2.5.1.10). Catalysed by farnesyl diphosphate synthase: Fpps; geranylgeranyl diphosphate synthase, type III: qm.
3) trans,trans-Farnesyl diphosphate + Isopentenyl diphosphate => Geranylgeranyl diphosphate. trans,trans-Farnesyl diphosphate + Isopentenyl diphosphate <=> Diphosphate + Geranylgeranyl diphosphate (R02061, EC 2.5.1.29). Catalysed by geranylgeranyl diphosphate synthase, type III: qm.

Further reactions:
* trans,trans-Farnesyl diphosphate => ditrans,polycis-Polyprenyl diphosphate. trans,trans-Farnesyl diphosphate + n Isopentenyl diphosphate <=> ditrans,polycis-Polyprenyl diphosphate + n Diphosphate (R05556, EC 2.5.1.87). Catalysed by ditrans,polycis-polyprenyl diphosphate synthase: Dhdds (129976580); dehydrodolichyl diphosphate syntase complex subunit NUS1: Tango14 (129976037).
* trans,trans-Farnesyl diphosphate => all-trans-Decaprenyl diphosphate. trans,trans-Farnesyl diphosphate + 7 Isopentenyl diphosphate <=> all-trans-Decaprenyl diphosphate + 7 Diphosphate (R09249, EC 2.5.1.91). Catalysed by decaprenyl-diphosphate synthase subunit 1: qless (129976608); decaprenyl-diphosphate synthase subunit 2: 129954654, 129954670.
* trans,trans-Farnesyl diphosphate => S-Farnesyl protein. trans,trans-Farnesyl diphosphate + Protein-cysteine <=> S-Farnesyl protein + Diphosphate (R09844, EC 2.5.1.58). Catalysed by protein farnesyltransferase subunit beta: Fntb (129963209); protein farnesyltransferase/geranylgeranyltransferase type-1 subunit alpha: Fnta (129969713).
* S-Farnesyl protein => Protein C-terminal S-farnesyl-L-cysteine. S-Farnesyl protein + H2O <=> Protein C-terminal S-farnesyl-L-cysteine + Peptide (R09845, EC 3.4.24.84). Catalysed by STE24 endopeptidase: 129976454; intramembrane prenyl-peptidase: Sras (129965835).
* Protein C-terminal S-farnesyl-L-cysteine => Protein C-terminal S-farnesyl-L-cysteine methyl ester. S-Adenosyl-L-methionine + Protein C-terminal S-farnesyl-L-cysteine <=> S-Adenosyl-L-homocysteine + Protein C-terminal S-farnesyl-L-cysteine methyl ester (R04496, EC 2.1.1.100). Catalysed by protein-S-isoprenylcysteine O-methyltransferase: ste14 (129969693).
* Farnesylcysteine => 2-trans,6-trans-Farnesal. Farnesylcysteine + Oxygen + H2O <=> 2-trans,6-trans-Farnesal + L-Cysteine + Hydrogen peroxide (R09562, EC 1.8.3.5, 1.8.3.6). Catalysed by prenylcysteine oxidase / farnesylcysteine lyase: 129976629.

Modules complete in this genome:
* C10-C20 isoprenoid biosynthesis, non-plant eukaryotes (M00367)
* C5 isoprenoid biosynthesis, mevalonate pathway (M00095)
